One subsystem of EMBL GEMs Paenibacillus naphthalenovorans 32O Y, a genome-scale metabolic model of Paenibacillus naphthalenovorans 32O Y: 3 reactions and 3 genes.
The model file names no subsystems; reactions are grouped by the subsystem or pathway that their identifiers have in BiGG, VMH, KEGG or MetaCyc, so a group may be only a fragment of its pathway.

reaction | equation | compartment | EC | gene rule | PMID
Amidase | H2O + Acetamide → Acetate + Ammonium | cytosol | 3.5.1.4 | WP_062406487.1 | -
Choline dehydrogenase | Choline + Nicotinamide adenine dinucleotide → Betaine aldehyde + H+ + Nicotinamide adenine dinucleotide - reduced | cytosol | 1.1.1.1 | WP_062410226.1 | -
D amino acid oxidase | D-Alanine + H2O + O2 → Hydrogen peroxide + Ammonium + Pyruvate | cytosol | 1.4.3.3 | WP_054819060.1 | -

Genes: WP_062406487.1, WP_062410226.1, WP_054819060.1

Subsystem: Other Amino Acid Metabolism